Organism: Rhodobium orientis. Proteins placed by automatic annotation (unreviewed entries).

Sub-pathway: iminoaspartate from L-aspartate (oxidase route)
Step 1 of 1: L-aspartate oxidase (EC 1.4.3.16). Genes: CH339_23220 (A0A327JDB6)
  L-aspartate + O2 = iminosuccinate + H2O2 [RHEA:25876]

Sub-pathway: quinolinate from iminoaspartate
Step 1 of 1: quinolinate synthase (EC 2.5.1.72). Genes: nadA (CH339_23225, A0A327JLN3)
  iminosuccinate + dihydroxyacetone phosphate = quinolinate + phosphate + 2 H2O + H(+) [RHEA:25888]

Sub-pathway: nicotinate D-ribonucleotide from quinolinate
Step 1 of 1: nicotinate-nucleotide diphosphorylase (carboxylating) (EC 2.4.2.19). Genes: CH339_23215 (A0A327JCS1)
  nicotinate beta-D-ribonucleotide + CO2 + diphosphate = quinolinate + 5-phospho-alpha-D-ribose 1-diphosphate + 2 H(+) [RHEA:12733]

Sub-pathway: deamido-NAD(+) from nicotinate D-ribonucleotide
Step 1 of 1: nicotinate-nucleotide adenylyltransferase (EC 2.7.7.18). Genes: nadD (CH339_06645, A0A327JTZ6)
  nicotinate beta-D-ribonucleotide + ATP + H(+) = deamido-NAD(+) + diphosphate [RHEA:22860]

Sub-pathway: NAD(+) from deamido-NAD(+) (L-Gln route)
Step 1 of 1: NAD(+) synthase (glutamine-hydrolyzing) (EC 6.3.5.1). Genes: nadE (CH339_02690, A0A327JVS9)
  deamido-NAD(+) + L-glutamine + ATP + H2O = L-glutamate + AMP + diphosphate + NAD(+) + H(+) [RHEA:24384]

Pathway: NAD(+) biosynthesis (cofactor biosynthesis) in Rhodobium orientis.
